Organism: Hymenobacter polaris. Proteins placed by automatic annotation (unreviewed entries).

Member: ribonucleoside-diphosphate reductase (EC 1.17.4.1). Genes: HHL22_12855 (A0A7Y0AEZ3), HHL22_12830 (A0A7Y0FN17)
  a 2'-deoxyribonucleoside 5'-diphosphate + [thioredoxin]-disulfide + H2O = a ribonucleoside 5'-diphosphate + [thioredoxin]-dithiol [RHEA:23252]

Pathway: DNA replication (genetic information processing) in Hymenobacter polaris.
